Organism: Lotus japonicus
Source: MapMan bin assignment (MapMan store resource 543)

Subunit alpha (3):
lotjagi2g1v0144100_lc, lotjagi1g1v0346400, lotjagi4g1v0074700

Subunit beta (2):
lotjagi2g1v0432600, lotjagi4g1v0423600

MapMan bin: RNA biosynthesis > RNA polymerase II-dependent transcription > transcription initiation > TFIIe basal transcription factor heterodimer
Identifier: 15.3.3.3
Parent bin: RNA biosynthesis > RNA polymerase II-dependent transcription > transcription initiation
Child terms with annotated genes: RNA biosynthesis > RNA polymerase II-dependent transcription > transcription initiation > TFIIe basal transcription factor heterodimer > subunit alpha (3); RNA biosynthesis > RNA polymerase II-dependent transcription > transcription initiation > TFIIe basal transcription factor heterodimer > subunit beta (2)
